Organism: Spiroplasma tabanidicola. Proteins placed by automatic annotation (unreviewed entries).

Member: tRNA uracil 4-sulfurtransferase (EC 2.8.1.4). Genes: thiI (STABA_v1c09400, A0A6I6CJM9)
  [ThiI sulfur-carrier protein]-S-sulfanyl-L-cysteine + a uridine in tRNA + 2 reduced [2Fe-2S]-[ferredoxin] + ATP + H(+) = [ThiI sulfur-carrier protein]-L-cysteine + a 4-thiouridine in tRNA + 2 oxidized [2Fe-2S]-[ferredoxin] + AMP + diphosphate [RHEA:24176]
  [ThiS sulfur-carrier protein]-C-terminal Gly-Gly-AMP + S-sulfanyl-L-cysteinyl-[cysteine desulfurase] + AH2 = [ThiS sulfur-carrier protein]-C-terminal-Gly-aminoethanethioate + L-cysteinyl-[cysteine desulfurase] + A + AMP + 2 H(+) [RHEA:43340]

Pathway: thiamine diphosphate biosynthesis (cofactor biosynthesis) in Spiroplasma tabanidicola.
